One subsystem of EMBL GEMs Chitinophaga pinensis DSM 2588, a genome-scale metabolic model of Chitinophaga pinensis DSM 2588: 21 reactions and 25 genes.
The model file names no subsystems; reactions are grouped by the subsystem or pathway that their identifiers have in BiGG, VMH, KEGG or MetaCyc, so a group may be only a fragment of its pathway.

1. 3-deoxy-D-arabino-heptulosonate 7-phosphate synthetase, EC 2.5.1.54
   D-Erythrose 4-phosphate + H2O + Phosphoenolpyruvate => 2-Dehydro-3-deoxy-D-arabino-heptonate 7-phosphate + Phosphate  (cytosol)
   Genes: WP_012789612.1

2. 3-dehydroquinate synthase, EC 4.2.3.4
   2-Dehydro-3-deoxy-D-arabino-heptonate 7-phosphate => 3-Dehydroquinate + Phosphate  (cytosol)
   Genes: WP_012789613.1

3. 3-dehydroquinate dehydratase, irreversible, EC 4.2.1.10
   3-Dehydroquinate => 3-Dehydroshikimate + H2O  (cytosol)
   Genes: WP_012790012.1

4. Shikimate dehydrogenase, EC 1.1.1.282
   3-Dehydroshikimate + H+ + NADPH <=> NADP+ + Shikimate  (cytosol)
   Genes: WP_012789343.1

5. Shikimate kinase, EC 2.7.1.71
   ATP + Shikimate => ADP + H+ + Shikimate 5-phosphate  (cytosol)
   Genes: WP_012793839.1

6. 3-phosphoshikimate 1-carboxyvinyltransferase, EC 2.5.1.19
   Phosphoenolpyruvate + Shikimate 5-phosphate <=> 5-O-(1-Carboxyvinyl)-3-phosphoshikimate + Phosphate  (cytosol)
   Genes: WP_012789614.1

7. Chorismate synthase, EC 4.2.3.5
   5-O-(1-Carboxyvinyl)-3-phosphoshikimate => Chorismate + Phosphate  (cytosol)
   Genes: WP_012789615.1

8. Anthranilate synthase, EC 4.1.3.27
   Chorismate + L-Glutamine => Anthranilate + L-Glutamate + H+ + Pyruvate  (cytosol)
   Genes: WP_012789494.1 or WP_012789496.1 or (WP_012789494.1 and WP_012789495.1)

9. Anthranilate phosphoribosyltransferase, EC 2.4.2.18
   Anthranilate + 5-Phospho-alpha-D-ribose 1-diphosphate => Diphosphate + N-(5-Phospho-D-ribosyl)anthranilate  (cytosol)
   Genes: WP_012789494.1 or WP_012789496.1

10. Phosphoribosylanthranilate isomerase (irreversible), EC 5.3.1.24
   N-(5-Phospho-D-ribosyl)anthranilate => 1-(2-Carboxyphenylamino)-1-deoxy-D-ribulose 5-phosphate  (cytosol)
   Genes: WP_012789498.1

11. Indole-3-glycerol-phosphate synthase, EC 4.1.1.48
   1-(2-Carboxyphenylamino)-1-deoxy-D-ribulose 5-phosphate + H+ => C'-(3-Indolyl)-glycerol 3-phosphate + CO2 + H2O  (cytosol)
   Genes: WP_012789497.1

12. Tryptophan synthase (indoleglycerol phosphate), EC 4.2.1.20
   C'-(3-Indolyl)-glycerol 3-phosphate + L-Serine => Glyceraldehyde 3-phosphate + H2O + L-Tryptophan  (cytosol)
   Genes: WP_012789500.1 or (WP_012789499.1 and WP_012789500.1)

13. Tryptophan synthase (indoleglycerol phosphate), EC 4.2.1.20
   C'-(3-Indolyl)-glycerol 3-phosphate => Glyceraldehyde 3-phosphate + Indole  (cytosol)
   Genes: WP_012789500.1

14. Tryptophan synthase (indole), EC 4.2.1.20
   Indole + L-Serine => H2O + L-Tryptophan  (cytosol)
   Genes: WP_012789499.1

15. Phenylalanine transaminase, EC 2.6.1.9
   2-Oxoglutarate + L-Phenylalanine <=> L-Glutamate + Phenylpyruvate  (cytosol)
   Genes: WP_012787764.1 or WP_012789591.1 or WP_012789610.1 or WP_012790576.1 or WP_012792232.1 or WP_012793630.1 or WP_012793828.1 or WP_044217809.1

16. Tyrosine transaminase, EC 2.6.1.1, 2.6.1.5, 2.6.1.57
   2-Oxoglutarate + L-Tyrosine <=> 3-(4-Hydroxyphenyl)pyruvate + L-Glutamate  (cytosol)
   Genes: WP_012787764.1 or WP_012789610.1 or WP_012790576.1 or WP_012793828.1 or WP_044217809.1

17. Chorismate mutase, EC 5.4.99.5
   Chorismate => Prephenate  (cytosol)
   Genes: WP_012789609.1 or WP_012789612.1

18. Prephenate dehydrogenase, EC 1.3.1.12
   NAD+ + Prephenate => 3-(4-Hydroxyphenyl)pyruvate + CO2 + NADH  (cytosol)
   Genes: WP_012789611.1

19. Prephenate dehydratase, EC 4.2.1.91
   H+ + Prephenate => CO2 + H2O + Phenylpyruvate  (cytosol)
   Genes: WP_012789609.1

20. Indole 3 pyruvate decarboxylase, EC 4.1.1.74
   H+ + Indolepyruvate <=> CO2 + Indole 3 acetaldehyde  (cytosol)
   Genes: WP_012789426.1

21. Indolepyruvate ferredoxin oxidoreductase
   CoA + Indolepyruvate + Ferredoxin (oxidized form 4:2) <=> CO2 + H+ + Ferredoxin (reduced form 4:2) + S-2-(indol-3-yl)acetyl-CoA  (cytosol)

Genes: WP_012789494.1, WP_012789496.1, WP_012789495.1, WP_012789609.1, WP_012789612.1, WP_012789615.1, WP_012789613.1, WP_012790012.1, WP_012789497.1, WP_012789426.1, WP_012787764.1, WP_012789591.1, WP_012789610.1, WP_012790576.1, WP_012792232.1, WP_012793630.1, WP_012793828.1, WP_044217809.1, WP_012789611.1, WP_012789498.1, WP_012789614.1, WP_012789343.1, WP_012793839.1, WP_012789500.1, WP_012789499.1

Subsystem: Tyrosine, Tryptophan, and Phenylalanine Metabolism